RDH11
Organism: Homo sapiens
Evidence: text mining, prediction, high-throughput screens or automatic expansion of pathway diagrams; not curated as such by hand
Identifier: Q8TC12
Protein name: Retinol dehydrogenase 11

Text-mined or predicted regulation:
1. HIF1A (Hypoxia-inducible factor 1-alpha) regulates transcription of RDH11 [ARACNe-GTEx, HTRIdb, PAZAR, DoRothEA confidence D; PMID 19828020]
2. Transcription factors without a cited paper, each regulates transcription of RDH11: CEBPA, ETS1, FOS, GATA2, STAT1, TFAP2C [PAZAR, DoRothEA confidence D]; SREBF1 [ReMap, DoRothEA confidence D]

Intercellular roles and location: intracellular, transmembrane